# RNA processing > pre-mRNA splicing > U12-type-intron-specific minor spliceosome > U11/U12 small nuclear ribonucleoprotein particle (snRNP) > protein factor (U11/U12-65K)

Organism: Asparagus officinalis
Source: MapMan bin assignment (PLAZA 5.0)

Genes assigned to this bin (1):
- evm.TU.AsparagusV1_07.789.V1.1

Identifier: 16.2.4.2.4
Parent bin: RNA processing > pre-mRNA splicing > U12-type-intron-specific minor spliceosome > U11/U12 small nuclear ribonucleoprotein particle (snRNP)
